# Integrated stress response (ISR) signaling pathway - Candidatus Protochlamydia amoebophila
KEGG pathway pcu04156
Organism: Candidatus Protochlamydia amoebophila (Prokaryotes > Bacteria > Chlamydiota > Protochlamydia)
Projected from a reference pathway through KEGG orthologs, so not all of it need apply to this organism.
Class: Cellular Processes > Cell growth and death

## Genes
PC_RS07360: unnamed protein product [K04079]
PC_RS02445: PC_RS02445 [K14230]
PC_RS03985: PC_RS03985 [K14230]
PC_RS03990: PC_RS03990 [K14230]
PC_RS07185: unnamed protein product [K04043]
PC_RS00150: unnamed protein product [K04077; EC 5.6.1.7]
PC_RS05685: unnamed protein product [K04077; EC 5.6.1.7]
PC_RS06075: unnamed protein product [K04077; EC 5.6.1.7]
